A KEGG organism pathway
Organism: Sphingobacterium mizutaii (Prokaryotes > Bacteria > Bacteroidota > Sphingobacterium)
Derived from the reference map by orthology, which does not show that the pathway is active here.
Only part of this genome's gene assignments is listed here.

Reactions
  Benzoyl phosphate => Benzoate. Benzoyl phosphate + H2O <=> Benzoate + Orthophosphate (R01421, EC 3.6.1.7). Catalysed by acylphosphatase: acyP (4412673_03518).
  Phenol => 4-Hydroxybenzoate. 4-Hydroxybenzoate <=> Phenol + CO2 (R01238, EC 4.1.1.61). Catalysed by flavin prenyltransferase: 4412673_01510.

Other genes on the map
  menB (4412673_04091): 1,4-Dihydroxy-2-naphthoyl-CoA synthase [K18383; EC 4.1.2.61]

The pathway described above: Aminobenzoate degradation - Sphingobacterium mizutaii
KEGG pathway smiz00627
Class: Metabolism > Xenobiotics biodegradation and metabolism
